Organism: Paenibacillus whitsoniae. Proteins placed by automatic annotation (unreviewed entries).

Sub-pathway: FAD from FMN
Step 1 of 1: FAD synthase (EC 2.7.7.2); riboflavin kinase (EC 2.7.1.26). Genes: EJQ19_21000 (A0A3S0C8U3)
  FMN + ATP + H(+) = FAD + diphosphate [RHEA:17237]
  riboflavin + ATP = FMN + ADP + H(+) [RHEA:14357]

Pathway: FAD biosynthesis (cofactor biosynthesis) in Paenibacillus whitsoniae.
